Methylamine degradation in Embleya hyalina

Class: One-carbon metabolism. Proteins placed by automatic annotation (unreviewed entries).

Other members. Genes: EHYA_02425 (A0A401YJH5), EHYA_03723 (A0A401YNF2), EHYA_06834 (A0A401YWX6), EHYA_07179 (A0A401YXZ5)
